Pathway: Inositol phosphate metabolism - Equus przewalskii (Przewalski's horse)
KEGG pathway epz00562
Organism: Equus przewalskii (Przewalski's horse) (Eukaryotes > Animals > Mammals > Perissodactyla)
Projected from a reference pathway through KEGG orthologs, so not all of it need apply to this organism.
Class: Metabolism > Carbohydrate metabolism

[Inositol phosphate metabolism, PI=> PIP2 => Ins(1,4,5)P3 => Ins(1,3,4,5)P4 (module M00130, complete in this genome)]
1. 1-Phosphatidyl-D-myo-inositol => 1-Phosphatidyl-1D-myo-inositol 4-phosphate. ATP + 1-Phosphatidyl-D-myo-inositol <=> ADP + 1-Phosphatidyl-1D-myo-inositol 4-phosphate (R03361, EC 2.7.1.67). Catalysed by phosphatidylinositol 4-kinase A: PI4KA (103564912); phosphatidylinositol 4-kinase type 2: PI4K2B (103546880), PI4K2A (103558705); phosphatidylinositol 4-kinase B: PI4KB (103547661).
2. 1-Phosphatidyl-1D-myo-inositol 4-phosphate => 1-Phosphatidyl-D-myo-inositol 4,5-bisphosphate. ATP + 1-Phosphatidyl-1D-myo-inositol 4-phosphate <=> ADP + 1-Phosphatidyl-D-myo-inositol 4,5-bisphosphate (R03469, EC 2.7.1.68). Catalysed by 1-phosphatidylinositol-4-phosphate 5-kinase: PIP5K1B (103546289), PIP5K1A (103547657), PIP5K1C (103543283); phosphatidylinositol-4-phosphate 5-kinase-like protein 1: PIP5KL1 (103550874).
3. 1-Phosphatidyl-D-myo-inositol 4,5-bisphosphate => D-myo-Inositol 1,4,5-trisphosphate. 1-Phosphatidyl-D-myo-inositol 4,5-bisphosphate + H2O <=> D-myo-Inositol 1,4,5-trisphosphate + 1,2-Diacyl-sn-glycerol (R03435, EC 3.1.4.11). Catalysed by phosphatidylinositol phospholipase C, beta: PLCB1 (103562440).
4. D-myo-Inositol 1,4,5-trisphosphate => 1D-myo-Inositol 1,3,4,5-tetrakisphosphate. ATP + D-myo-Inositol 1,4,5-trisphosphate <=> ADP + 1D-myo-Inositol 1,3,4,5-tetrakisphosphate (R03433, EC 2.7.1.127). Catalysed by 1D-myo-inositol-triphosphate 3-kinase: ITPKA (103562249), ITPKB (103564781), ITPKC (103565425).

[Further reactions]
- D-myo-Inositol 3,4-bisphosphate => 1D-myo-Inositol 3-phosphate. D-myo-Inositol 3,4-bisphosphate + H2O <=> 1D-myo-Inositol 3-phosphate + Orthophosphate (R04372, EC 3.1.3.66). Catalysed by inositol polyphosphate-4-phosphatase: INPP4B (103549151), INPP4A (103559003).
- 1-Phosphatidyl-D-myo-inositol => Inositol 1-phosphate. 1-Phosphatidyl-D-myo-inositol + H2O <=> Inositol 1-phosphate + 1,2-Diacyl-sn-glycerol (R03332, EC 3.1.4.11). Catalysed by phosphatidylinositol phospholipase C, beta: PLCB1.
- 1-Phosphatidyl-D-myo-inositol => 1-Phosphatidyl-1D-myo-inositol 3-phosphate. ATP + 1-Phosphatidyl-D-myo-inositol <=> ADP + 1-Phosphatidyl-1D-myo-inositol 3-phosphate (R03362, EC 2.7.1.137, 2.7.1.154). Catalysed by phosphatidylinositol 3-kinase: PIK3C3 (103543294); phosphatidylinositol-4-phosphate 3-kinase: PIK3C2G (103565099), PIK3C2A (103557140), PIK3C2B (103567844).
- 1-Phosphatidyl-1D-myo-inositol 3-phosphate => 1-Phosphatidyl-D-myo-inositol. 1-Phosphatidyl-1D-myo-inositol 3-phosphate + H2O <=> 1-Phosphatidyl-D-myo-inositol + Orthophosphate (R03363, EC 3.1.3.64, 3.1.3.67). Catalysed by myotubularin: MTM1 (103540116); phosphatidylinositol-3,4,5-trisphosphate 3-phosphatase and dual-specificity protein phosphatase PTEN: PTEN (103561454).
- Phosphatidylinositol-3,4,5-trisphosphate => 1-Phosphatidyl-D-myo-inositol 4,5-bisphosphate. Phosphatidylinositol-3,4,5-trisphosphate + H2O <=> 1-Phosphatidyl-D-myo-inositol 4,5-bisphosphate + Orthophosphate (R04513, EC 3.1.3.67). Catalysed by phosphatidylinositol-3,4,5-trisphosphate 3-phosphatase and dual-specificity protein phosphatase PTEN: PTEN.
- 1-Phosphatidyl-D-myo-inositol 4,5-bisphosphate => 1-Phosphatidyl-1D-myo-inositol 4-phosphate. 1-Phosphatidyl-D-myo-inositol 4,5-bisphosphate + H2O <=> 1-Phosphatidyl-1D-myo-inositol 4-phosphate + Orthophosphate (R04404, EC 3.1.3.36). Catalysed by inositol polyphosphate 5-phosphatase INPP5B/F: INPP5B (103549507), OCRL (103561753); inositol polyphosphate 5-phosphatase INPP5E: INPP5E (103565349); synaptojanin: SYNJ1 (103560448), SYNJ2 (103566834).
- 1-Phosphatidyl-1D-myo-inositol 4-phosphate => 1-Phosphatidyl-1D-myo-inositol 3,4-bisphosphate. ATP + 1-Phosphatidyl-1D-myo-inositol 4-phosphate <=> ADP + 1-Phosphatidyl-1D-myo-inositol 3,4-bisphosphate (R05795, EC 2.7.1.154). Catalysed by phosphatidylinositol-4-phosphate 3-kinase: PIK3C2G, PIK3C2A, PIK3C2B.
- 1-Phosphatidyl-1D-myo-inositol 3,4-bisphosphate => 1-Phosphatidyl-1D-myo-inositol 3-phosphate. 1-Phosphatidyl-1D-myo-inositol 3,4-bisphosphate + H2O <=> 1-Phosphatidyl-1D-myo-inositol 3-phosphate + Orthophosphate (R07299, EC 3.1.3.66). Catalysed by inositol polyphosphate-4-phosphatase: INPP4B, INPP4A.
- 1-Phosphatidyl-1D-myo-inositol 3-phosphate => 1-Phosphatidyl-1D-myo-inositol 3,5-bisphosphate. ATP + 1-Phosphatidyl-1D-myo-inositol 3-phosphate <=> ADP + 1-Phosphatidyl-1D-myo-inositol 3,5-bisphosphate (R05802, EC 2.7.1.150). Catalysed by 1-phosphatidylinositol-3-phosphate 5-kinase: PIKFYVE (103540345).
- 1-Phosphatidyl-1D-myo-inositol 3,5-bisphosphate => 1-Phosphatidyl-1D-myo-inositol 5-phosphate. 1-Phosphatidyl-1D-myo-inositol 3,5-bisphosphate + H2O <=> 1-Phosphatidyl-1D-myo-inositol 5-phosphate + Orthophosphate (R10928, EC 3.1.3.95). Catalysed by myotubularin: MTM1; myotubularin-related protein 1/2: 103544387, MTMR2 (103546853); myotubularin-related protein 3/4: MTMR3 (103548087), MTMR4 (103546347); myotubularin-related protein 6/7/8: MTMR7 (103556849), MTMR6 (103564448), MTMR8 (103543242); myotubularin-related protein 14: MTMR14 (103566623).
- 1-Phosphatidyl-1D-myo-inositol 5-phosphate => 1-Phosphatidyl-D-myo-inositol 4,5-bisphosphate. ATP + 1-Phosphatidyl-1D-myo-inositol 5-phosphate <=> ADP + 1-Phosphatidyl-D-myo-inositol 4,5-bisphosphate (R05803, EC 2.7.1.149). Catalysed by 1-phosphatidylinositol-5-phosphate 4-kinase: PIP4K2A (103543685), PIP4K2B (103552965), PIP4K2C (103559795).
- 1-Phosphatidyl-D-myo-inositol 4,5-bisphosphate => Phosphatidylinositol-3,4,5-trisphosphate. ATP + 1-Phosphatidyl-D-myo-inositol 4,5-bisphosphate <=> ADP + Phosphatidylinositol-3,4,5-trisphosphate (R04545, EC 2.7.1.153). Catalysed by phosphatidylinositol-4,5-bisphosphate 3-kinase catalytic subunit alpha/beta/delta: PIK3CD (103549076), 103554655, PIK3CA (103552150); phosphatidylinositol-4,5-bisphosphate 3-kinase catalytic subunit gamma: PIK3CG (103557800).
- Phosphatidylinositol-3,4,5-trisphosphate => 1-Phosphatidyl-1D-myo-inositol 3,4-bisphosphate. Phosphatidylinositol-3,4,5-trisphosphate + H2O <=> 1-Phosphatidyl-1D-myo-inositol 3,4-bisphosphate + Orthophosphate (R09827, EC 3.1.3.36, 3.1.3.86). Catalysed by inositol polyphosphate 5-phosphatase INPP5B/F: INPP5B, OCRL; phosphatidylinositol-3,4,5-trisphosphate 5-phosphatase 1: INPP5D (103555980); phosphatidylinositol-3,4,5-trisphosphate 5-phosphatase 2: INPPL1 (103549328); inositol polyphosphate 5-phosphatase INPP5E: INPP5E; synaptojanin: SYNJ1, SYNJ2.
- 1-Phosphatidyl-1D-myo-inositol 3,5-bisphosphate => 1-Phosphatidyl-1D-myo-inositol 3-phosphate. 1-Phosphatidyl-1D-myo-inositol 3,5-bisphosphate + H2O <=> 1-Phosphatidyl-1D-myo-inositol 3-phosphate + Orthophosphate (R12124, EC 3.1.3.-). Catalysed by phosphatidylinositol 3,5-bisphosphate 5-phosphatase: FIG4 (103551070).
- 1-Phosphatidyl-1D-myo-inositol 4-phosphate => 1-Phosphatidyl-D-myo-inositol. 1-Phosphatidyl-1D-myo-inositol 4-phosphate + H2O <=> 1-Phosphatidyl-D-myo-inositol + Orthophosphate (R11680, EC 3.1.3.-). Catalysed by phosphatidylinositol 4-phosphatase: SACM1L (103555064); phosphatidylinositol 4-phosphatase: 103544434, INPP5F (103554580).
- D-myo-Inositol 1,3-bisphosphate => Inositol 1-phosphate. D-myo-Inositol 1,3-bisphosphate + H2O <=> Inositol 1-phosphate + Orthophosphate (R03330, EC 3.1.3.64). Catalysed by myotubularin: MTM1.

[Modules complete in this genome]
- Inositol phosphate metabolism, PI=> PIP2 => Ins(1,4,5)P3 => Ins(1,3,4,5)P4 (M00130)
- Inositol phosphate metabolism, Ins(1,3,4,5)P4 => Ins(1,3,4)P3 => myo-inositol (M00131)
- Inositol phosphate metabolism, Ins(1,3,4)P3 => phytate (M00132)
